Chorismate biosynthesis in Fervidicola ferrireducens

Class: Metabolic intermediate biosynthesis. Proteins placed by automatic annotation (unreviewed entries).

Sub-pathway: chorismate from D-erythrose 4-phosphate and phosphoenolpyruvate
Step 2 of 7: 3-dehydroquinate synthase (EC 4.2.3.4); shikimate kinase (EC 2.7.1.71). Genes: aroB (AN618_08740, A0A140LBD7)
  7-phospho-2-dehydro-3-deoxy-D-arabino-heptonate = 3-dehydroquinate + phosphate [RHEA:21968]
  shikimate + ATP = 3-phosphoshikimate + ADP + H(+) [RHEA:13121]
Step 3 of 7: 3-dehydroquinate dehydratase (EC 4.2.1.10). Genes: aroQ (AN618_08730, A0A140LBD6)
  3-dehydroquinate = 3-dehydroshikimate + H2O [RHEA:21096]
Step 4 of 7: shikimate dehydrogenase (NADP(+)) (EC 1.1.1.25). Genes: aroE (AN618_08760, A0A140LBD9)
  shikimate + NADP(+) = 3-dehydroshikimate + NADPH + H(+) [RHEA:17737]
Step 6 of 7: 3-phosphoshikimate 1-carboxyvinyltransferase (EC 2.5.1.19). Genes: aroA1 (AN618_08770, A0A140LBE0)
  3-phosphoshikimate + phosphoenolpyruvate = 5-O-(1-carboxyvinyl)-3-phosphoshikimate + phosphate [RHEA:21256]
Step 7 of 7: chorismate synthase (EC 4.2.3.5). Genes: aroC (AN618_08750, A0A140LBD8)
  5-O-(1-carboxyvinyl)-3-phosphoshikimate = chorismate + phosphate [RHEA:21020]
